Isopentenyl diphosphate biosynthesis via mevalonate pathway in Saccharomyces cerevisiae RM11-1a

Class: Isoprenoid biosynthesis. Proteins placed by automatic annotation (unreviewed entries).

Sub-pathway: isopentenyl diphosphate from (R)-mevalonate
Step 1 of 3: mevalonate kinase (EC 2.7.1.36). Genes: SCRG_02102 (B3LM96)
  (R)-mevalonate + ATP = (R)-5-phosphomevalonate + ADP + H(+) [RHEA:17065]
Step 2 of 3: phosphomevalonate kinase (EC 2.7.4.2). Genes: SCRG_02114 (B3LMA8)
  (R)-5-phosphomevalonate + ATP = (R)-5-diphosphomevalonate + ADP [RHEA:16341]
Step 3 of 3: diphosphomevalonate decarboxylase (EC 4.1.1.33). Genes: SCRG_03099 (B3LPK0)
  (R)-5-diphosphomevalonate + ATP = isopentenyl diphosphate + ADP + CO2 + phosphate [RHEA:23732]
